Organism: Ananas comosus
Source: MapMan bin assignment (PLAZA 5.0)

Genes assigned to this bin (10):
Aco011980, Aco013071, Aco018344, LOC109708723, LOC109713017, LOC109713148, LOC109713782, LOC109714149, LOC109720055, LOC109727752

MapMan bin: Redox homeostasis > glutathione-based redox regulation > glutathione S-transferase activities > class phi glutathione S-transferase
Identifier: 10.3.3.4
Parent bin: Redox homeostasis > glutathione-based redox regulation > glutathione S-transferase activities
